A KEGG organism pathway
Organism: Clostridiales bacterium FE2010 (Prokaryotes > Bacteria > Clostridia > unclassified Eubacteriales)
The steps and any description are KEGG's general ones. This genome's genes are matched to them by orthology.
Only part of this genome's gene assignments is listed here.

[Reactions]
L-Tyrosine => L-Tyrosyl-tRNA(Tyr). ATP + L-Tyrosine + tRNA(Tyr) <=> AMP + Diphosphate + L-Tyrosyl-tRNA(Tyr) (R02918, EC 6.1.1.1). Catalysed by tyrosyl-tRNA synthetase: JS518_04925.
L-Alanine => L-Alanyl-tRNA. ATP + L-Alanine + tRNA(Ala) <=> AMP + Diphosphate + L-Alanyl-tRNA (R03038, EC 6.1.1.7). Catalysed by alanyl-tRNA synthetase: JS518_07210, JS518_10680.
L-Arginine => L-Arginyl-tRNA(Arg). ATP + L-Arginine + tRNA(Arg) <=> AMP + Diphosphate + L-Arginyl-tRNA(Arg) (R03646, EC 6.1.1.19). Catalysed by arginyl-tRNA synthetase: JS518_14605.
L-Asparagine => L-Asparaginyl-tRNA(Asn). ATP + L-Asparagine + tRNA(Asn) <=> AMP + Diphosphate + L-Asparaginyl-tRNA(Asn) (R03648, EC 6.1.1.22). Catalysed by asparaginyl-tRNA synthetase: asnS (JS518_12390).
L-Cysteine => L-Cysteinyl-tRNA(Cys). ATP + L-Cysteine + tRNA(Cys) <=> AMP + Diphosphate + L-Cysteinyl-tRNA(Cys) (R03650, EC 6.1.1.16). Catalysed by cysteinyl-tRNA synthetase: JS518_05230.
L-Glutamine => Glutaminyl-tRNA. ATP + L-Glutamine + tRNA(Gln) <=> AMP + Diphosphate + Glutaminyl-tRNA (R03652, EC 6.1.1.18). Catalysed by glutaminyl-tRNA synthetase: JS518_08970.
Glycine => Glycyl-tRNA(Gly). ATP + Glycine + tRNA(Gly) <=> AMP + Diphosphate + Glycyl-tRNA(Gly) (R03654, EC 6.1.1.14). Catalysed by glycyl-tRNA synthetase: JS518_11805.
L-Histidine => L-Histidyl-tRNA(His). ATP + L-Histidine + tRNA(His) <=> AMP + Diphosphate + L-Histidyl-tRNA(His) (R03655, EC 6.1.1.21). Catalysed by histidyl-tRNA synthetase: JS518_03460.
L-Isoleucine => L-Isoleucyl-tRNA(Ile). ATP + L-Isoleucine + tRNA(Ile) <=> AMP + Diphosphate + L-Isoleucyl-tRNA(Ile) (R03656, EC 6.1.1.5). Catalysed by isoleucyl-tRNA synthetase: JS518_00495.
L-Leucine => L-Leucyl-tRNA. ATP + L-Leucine + tRNA(Leu) <=> AMP + Diphosphate + L-Leucyl-tRNA (R03657, EC 6.1.1.4). Catalysed by leucyl-tRNA synthetase: JS518_12430.
L-Lysine => L-Lysyl-tRNA. ATP + L-Lysine + tRNA(Lys) <=> AMP + Diphosphate + L-Lysyl-tRNA (R03658, EC 6.1.1.6). Catalysed by lysyl-tRNA synthetase, class II: lysS (JS518_07025).
L-Methionine => L-Methionyl-tRNA. ATP + L-Methionine + tRNA(Met) <=> AMP + Diphosphate + L-Methionyl-tRNA (R03659, EC 6.1.1.10). Catalysed by methionyl-tRNA synthetase: metG (JS518_02955).
L-Methionyl-tRNA + 10-Formyltetrahydrofolate <=> Tetrahydrofolate + N-Formylmethionyl-tRNA (R03940, EC 2.1.2.9). Catalysed by methionyl-tRNA formyltransferase: JS518_05430.
L-Phenylalanine => L-Phenylalanyl-tRNA(Phe). ATP + L-Phenylalanine + tRNA(Phe) <=> AMP + Diphosphate + L-Phenylalanyl-tRNA(Phe) (R03660, EC 6.1.1.20). Catalysed by phenylalanyl-tRNA synthetase alpha chain: pheS (JS518_03080); phenylalanyl-tRNA synthetase beta chain: JS518_03085.
L-Proline => L-Prolyl-tRNA(Pro). ATP + L-Proline + tRNA(Pro) <=> AMP + Diphosphate + L-Prolyl-tRNA(Pro) (R03661, EC 6.1.1.15). Catalysed by prolyl-tRNA synthetase: JS518_07610.
L-Serine => L-Seryl-tRNA(Ser). ATP + L-Serine + tRNA(Ser) <=> AMP + Diphosphate + L-Seryl-tRNA(Ser) (R03662, EC 6.1.1.11). Catalysed by seryl-tRNA synthetase: serS (JS518_11815).
L-Threonine => L-Threonyl-tRNA(Thr). ATP + L-Threonine + tRNA(Thr) <=> AMP + Diphosphate + L-Threonyl-tRNA(Thr) (R03663, EC 6.1.1.3). Catalysed by threonyl-tRNA synthetase: thrS (JS518_01410).
L-Tryptophan => L-Tryptophanyl-tRNA(Trp). ATP + L-Tryptophan + tRNA(Trp) <=> AMP + Diphosphate + L-Tryptophanyl-tRNA(Trp) (R03664, EC 6.1.1.2). Catalysed by tryptophanyl-tRNA synthetase: trpS (JS518_14425).
L-Valine => L-Valyl-tRNA(Val). ATP + L-Valine + tRNA(Val) <=> AMP + Diphosphate + L-Valyl-tRNA(Val) (R03665, EC 6.1.1.9). Catalysed by valyl-tRNA synthetase: JS518_06005.
L-Aspartate => L-Aspartyl-tRNA(Asp). tRNA(Asp) + L-Aspartate + ATP <=> L-Aspartyl-tRNA(Asp) + Diphosphate + AMP (R05577, EC 6.1.1.12). Catalysed by aspartyl-tRNA synthetase: aspS (JS518_03455), aspS (JS518_03465).
L-Glutamate => L-Glutamyl-tRNA(Glu). tRNA(Glu) + L-Glutamate + ATP <=> L-Glutamyl-tRNA(Glu) + Diphosphate + AMP (R05578, EC 6.1.1.17). Catalysed by glutamyl-tRNA synthetase: JS518_08975.
L-Serine => L-Seryl-tRNA(Sec). ATP + L-Serine + tRNA(Sec) <=> AMP + Diphosphate + L-Seryl-tRNA(Sec) (R08218, EC 6.1.1.11). Catalysed by seryl-tRNA synthetase: serS.

[Other genes on the map]
JS518_08980: tRNA-Gln [K14223]
JS518_04020: tRNA-Trp [K14235]

The pathway described above: Aminoacyl-tRNA biosynthesis - Clostridiales bacterium FE2010
KEGG pathway cbaf00970
Class: Genetic Information Processing > Translation
